Organism: Oryza sativa ssp. indica
Source: MapMan bin assignment (PLAZA 5.0)

Genes assigned to this bin (3):
- OsR498G0305706800.01
- OsR498G0305707600.01
- OsR498G0305707200.01

MapMan bin: Redox homeostasis > glutathione-based redox regulation > glutathione S-transferase activities > class lambda glutathione S-transferase
Identifier: 10.3.3.5
Parent bin: Redox homeostasis > glutathione-based redox regulation > glutathione S-transferase activities
